Organism: Phyllobacterium pellucidum. Proteins placed by automatic annotation (unreviewed entries).

Member: ureidoglycolate lyase (EC 4.3.2.3). Genes: allA (HQ945_03355, A0A849VKH6), allA (HQ945_20275, A0A849VYB3)
  (S)-ureidoglycolate = urea + glyoxylate [RHEA:11304]

Pathway: (S)-allantoin degradation (nitrogen metabolism) in Phyllobacterium pellucidum.
